A KEGG organism pathway
Organism: Cryptococcus deuterogattii (Eukaryotes > Fungi > Basidiomycetes > Tremellomycetes)
Projected from a reference pathway through KEGG orthologs, so not all of it need apply to this organism.

Reaction sequence 1 (genes listed for only part of it):
Step 1: Propanoyl-CoA <=> Propenoyl-CoA. Propanoyl-CoA + Oxygen <=> Propenoyl-CoA + Hydrogen peroxide (R12356, EC 1.3.3.6). Catalysed by acyl-CoA oxidase: CNBG_2052.
Step 2: Propenoyl-CoA <=> 3-Hydroxypropionyl-CoA. 3-Hydroxypropionyl-CoA <=> Propenoyl-CoA + H2O (R03045, EC 4.2.1.17, 4.2.1.-). Catalysed by enoyl-CoA hydratase: CNBG_2539; multifunctional beta-oxidation protein: CNBG_1820.
Step 3: 3-Hydroxypropionyl-CoA => 3-Hydroxypropanoate. 3-Hydroxypropanoate + CoA <=> 3-Hydroxypropionyl-CoA + H2O (R03158, EC 3.1.2.4). Catalysed by 3-hydroxyisobutyryl-CoA hydrolase: CNBG_0261.
Step 4: 3-Hydroxypropanoate <=> 3-Oxopropanoate. Reaction R01608. No gene is listed for this step.
Step 5: 3-Oxopropanoate => Acetyl-CoA. 3-Oxopropanoate + CoA + NAD+ <=> Acetyl-CoA + CO2 + NADH + H+ (R00705, EC 1.2.1.18, 1.2.1.27). Catalysed by malonate-semialdehyde dehydrogenase (acetylating) / methylmalonate-semialdehyde dehydrogenase: CNBG_0646, CNBG_2699. Alternatively: 3-Oxopropanoate + CoA + NADP+ <=> Acetyl-CoA + CO2 + NADPH + H+ (R00706, EC 1.2.1.18). Catalysed by malonate-semialdehyde dehydrogenase (acetylating) / methylmalonate-semialdehyde dehydrogenase: CNBG_0646, CNBG_2699.

Further reactions:
* (2S,3R)-3-Hydroxybutane-1,2,3-tricarboxylate <=> Succinate. (2S,3R)-3-Hydroxybutane-1,2,3-tricarboxylate <=> Pyruvate + Succinate (R00409, EC 4.1.3.30). Catalysed by isocitrate/methylisocitrate lyase: CNBG_5726.
* Propanoyl-CoA <=> Propionyladenylate. Propionyladenylate + CoA <=> AMP + Propanoyl-CoA (R00926, EC 6.2.1.1). Catalysed by acetyl-CoA synthetase: CNBG_1137.
* Propionyladenylate <=> Propanoate. ATP + Propanoate <=> Diphosphate + Propionyladenylate (R01354, EC 6.2.1.1). Catalysed by acetyl-CoA synthetase: CNBG_1137.
* Thiamin diphosphate + 2-Oxobutanoate => 2-(alpha-Hydroxypropyl)thiamine diphosphate. 2-Oxobutanoate + Thiamin diphosphate <=> 2-(alpha-Hydroxypropyl)thiamine diphosphate + CO2 (R10996, EC 1.2.4.4). Catalysed by 2-oxoisovalerate dehydrogenase E1 component subunit alpha: CNBG_3997; 2-oxoisovalerate dehydrogenase E1 component subunit beta: CNBG_9139.
* 2-(alpha-Hydroxypropyl)thiamine diphosphate + Enzyme N6-(lipoyl)lysine <=> Enzyme N6-(S-propyldihydrolipoyl)lysine + Thiamin diphosphate (R10997, EC 1.2.4.4). Catalysed by 2-oxoisovalerate dehydrogenase E1 component subunit alpha: CNBG_3997; 2-oxoisovalerate dehydrogenase E1 component subunit beta: CNBG_9139.
* Enzyme N6-(S-propyldihydrolipoyl)lysine => Enzyme N6-(dihydrolipoyl)lysine + Propanoyl-CoA. Propanoyl-CoA + Enzyme N6-(dihydrolipoyl)lysine <=> CoA + Enzyme N6-(S-propyldihydrolipoyl)lysine (R10998, EC 2.3.1.168). Catalysed by 2-oxoisovalerate dehydrogenase E2 component (dihydrolipoyl transacylase): CNBG_1428.
* Enzyme N6-(dihydrolipoyl)lysine => Enzyme N6-(lipoyl)lysine. Enzyme N6-(dihydrolipoyl)lysine + NAD+ <=> Enzyme N6-(lipoyl)lysine + NADH + H+ (R07618, EC 1.8.1.4). Catalysed by dihydrolipoyl dehydrogenase: CNBG_5871.
* Propanoate <=> Propanoyl phosphate. ATP + Propanoate <=> ADP + Propanoyl phosphate (R01353, EC 2.7.2.1). Catalysed by acetate kinase: CNBG_5028.
* beta-Alanine <=> 3-Oxopropanoate. beta-Alanine + 2-Oxoglutarate <=> 3-Oxopropanoate + L-Glutamate (R00908, EC 2.6.1.19). Catalysed by 4-aminobutyrate aminotransferase: CNBG_9366; 4-aminobutyrate aminotransferase / (S)-3-amino-2-methylpropionate transaminase: CNBG_0647, CNBG_4075.
* Acetyl-CoA => Malonyl-CoA. ATP + Acetyl-CoA + HCO3- <=> ADP + Orthophosphate + Malonyl-CoA (R00742, EC 6.4.1.2). Catalysed by acetyl-CoA carboxylase / biotin carboxylase 1: CNBG_9175.
* (S)-Methylmalonate semialdehyde => Propanoyl-CoA. (S)-Methylmalonate semialdehyde + CoA + NAD+ <=> Propanoyl-CoA + CO2 + NADH + H+ (R00935, EC 1.2.1.27). Catalysed by malonate-semialdehyde dehydrogenase (acetylating) / methylmalonate-semialdehyde dehydrogenase: CNBG_0646, CNBG_2699.
* Succinate <=> Succinyl-CoA. GTP + Succinate + CoA <=> GDP + Orthophosphate + Succinyl-CoA (R00432, EC 6.2.1.4). Catalysed by succinyl-CoA synthetase alpha subunit: CNBG_2231; succinyl-CoA synthetase beta subunit: CNBG_1185.

The pathway described above: Propanoate metabolism - Cryptococcus deuterogattii
KEGG pathway cdeu00640
Class: Metabolism > Carbohydrate metabolism
